One subsystem of EMBL GEMs Salisediminibacterium haloalkalitolerans 10nlg, a genome-scale metabolic model of Salisediminibacterium haloalkalitolerans 10nlg: 4 reactions and 6 genes.
The model file names no subsystems; reactions are grouped by the subsystem or pathway that their identifiers have in BiGG, VMH, KEGG or MetaCyc, so a group may be only a fragment of its pathway.

1. Methylglyoxal synthase, EC 4.2.3.3
   Dihydroxyacetone phosphate -> Methylglyoxal + Phosphate  (cytosol)
   Genes: WP_093071517.1 or WP_093072571.1 (can also be spontaneous)

2. Aldose reductase (methylglyoxal), EC 1.1.1.-
   H+ + Methylglyoxal + NADPH -> Acetol + NADP+  (cytosol)
   Genes: WP_093072314.1

3. Lactoylglutathione lyase, EC 4.4.1.5
   Reduced glutathione + Methylglyoxal -> (R)-S-Lactoylglutathione  (cytosol)
   Genes: WP_093072440.1

4. Hydroxyacylglutathione hydrolase, EC 3.1.2.6
   H2O + (R)-S-Lactoylglutathione -> Reduced glutathione + H+ + D-Lactate  (cytosol)
   Genes: WP_093072409.1 or WP_093074669.1

Genes: WP_093072314.1, WP_093072409.1, WP_093074669.1, WP_093072440.1, WP_093071517.1, WP_093072571.1

Subsystem: Methylglyoxal Metabolism